L-proline biosynthesis in Nonomuraea solani

Class: Amino-acid biosynthesis. Proteins placed by automatic annotation (unreviewed entries).

Sub-pathway: L-glutamate 5-semialdehyde from L-glutamate
Step 1 of 2: glutamate 5-kinase (EC 2.7.2.11). Genes: proB (SAMN05444920_13095, A0A1H6EYA8)
  L-glutamate + ATP = L-glutamyl 5-phosphate + ADP [RHEA:14877]
Step 2 of 2: glutamate-5-semialdehyde dehydrogenase (EC 1.2.1.41). Genes: proA (SAMN05444920_13094, A0A1H6F115)
  L-glutamate 5-semialdehyde + phosphate + NADP(+) = L-glutamyl 5-phosphate + NADPH + H(+) [RHEA:19541]

Sub-pathway: L-proline from L-glutamate 5-semialdehyde
Step 1 of 1: pyrroline-5-carboxylate reductase (EC 1.5.1.2). Genes: proC (SAMN05444920_104197, A0A1H6CNW9)
  L-proline + NADP(+) = (S)-1-pyrroline-5-carboxylate + NADPH + 2 H(+) [RHEA:14109]
  L-proline + NAD(+) = (S)-1-pyrroline-5-carboxylate + NADH + 2 H(+) [RHEA:14105]

Not placed at a step:
Other members. Genes: SAMN05444920_101433 (A0A1H5U7D8)
